MapMan bin: Protein translocation > nucleus > nucleocytoplasmic transport > nuclear pore complex (NPC) > outer ring > scaffold nucleoporin (ELYS)
Species: Pisum sativum
Database: MapMan bin assignment (PLAZA 5.0)
Identifier: 23.5.1.1.1.10
Parent bin: Protein translocation > nucleus > nucleocytoplasmic transport > nuclear pore complex (NPC) > outer ring

Genes assigned to this bin (1):
- Psat2g176440
